AGORA2 Fusobacterium mortiferum ATCC 9817: Lipopolysaccharide biosynthesis
Organism: Fusobacterium mortiferum ATCC 9817
30 reactions and 21 genes.

1. 3-deoxy-D-manno-octulosonic-acid 8-phosphate synthease, reversible (KDOPSr), EC 2.5.1.55
   D-Arabinose 5-phosphate + Water + Phosphoenolpyruvate <=> 3-Deoxy-D-manno-octulosonate 8-phosphate + hydrogenphosphate  (cytosol)
   Genes: 469616.3.peg.2130
   MetaNetX MNXR3176

2. 3-deoxy-manno-octulosonate-8-phosphatase (KDOPP), EC 3.1.3.45
   Water + 3-Deoxy-D-manno-octulosonate 8-phosphate => 3-Deoxy-D-manno-2-octulosonate + hydrogenphosphate  (cytosol)
   Genes: 469616.3.peg.60
   MetaNetX MNXR3175

3. 3-deoxy-manno-octulosonate cytidylyltransferase (KDOCT2), EC 2.7.7.38
   CTP + 3-Deoxy-D-manno-2-octulosonate => CMP-3-deoxy-D-manno-octulosonate + Diphosphate  (cytosol)
   Genes: 469616.3.peg.1117
   MetaNetX MNXR69298

4. 3-deoxy-D-manno-octulosonic acid transferase (CDOSKT), EC 2.4.99.13
   CMP-3-deoxy-D-manno-octulosonate + KDO-lipid IV(A) <=> CMP + proton + KDO(2)-lipid IV(A)  (cytosol)
   Genes: 469616.3.peg.420 and 469616.3.peg.421
   MetaNetX MNXR3620

5. Endotoxin Synthesis (lauroyl transferase) (EDTXS1), EC 2.3.1.-
   Dodecanoyl-ACP (n-C12:0ACP) + KDO(2)-lipid IV(A) => acyl carrier protein + KDO(2)-lipid IV(A) with laurate  (cytosol)
   Genes: 469616.3.peg.921
   MetaNetX MNXR37169

6. Endotoxin Synthesis (myristoyl transferase) (EDTXS2), EC 2.3.1.-
   KDO(2)-lipid IV(A) with laurate + Myristoyl-ACP (n-C14:0ACP) => acyl carrier protein + KDO(2)-lipid (A)  (cytosol)
   MetaNetX MNXR26675

7. heptosyltransferase I (LPS core synthesis) (HEPT1), EC 2.4.1.-
   ADP-L-glycero-D-manno-heptose + KDO(2)-lipid (A) => ADP + proton + heptosyl-kdo2-lipidA  (cytosol)
   MetaNetX MNXR2941

8. heptosyltransferase II (LPS core synthesis) (HEPT2), EC 2.4.1.-
   ADP-L-glycero-D-manno-heptose + heptosyl-kdo2-lipidA => ADP + proton + heptosyl-heptosyl-kdo2-lipidA  (cytosol)
   Genes: 469616.3.peg.2303 and 469616.3.peg.2304 and 469616.3.peg.2306
   MetaNetX MNXR2942

9. LPS heptose kinase I (LPS core synthesis) (HEPK1), EC 2.7.1.166
   ATP + heptosyl-heptosyl-kdo2-lipidA => ADP + proton + phospho-heptosyl-heptosyl-kdo2-lipidA  (cytosol)
   MetaNetX MNXR69227

10. heptosyltransferase III (LPS core synthesis) (HEPT3), EC 2.4.1.-
   ADP-L-glycero-D-manno-heptose + phospho-heptosyl-heptosyl-kdo2-lipidA => ADP + proton + heptosyl-phospho-heptosyl-heptosyl-kdo2-lipidA  (cytosol)
   MetaNetX MNXR83108

11. LPS heptose kinase II (LPS core synthesis) (HEPK2), EC 2.7.1.167
   ATP + heptosyl-phospho-heptosyl-heptosyl-kdo2-lipidA => ADP + proton + phospho-heptosyl-phospho-heptosyl-heptosyl-kdo2-lipidA  (cytosol)
   Genes: 469616.3.peg.2305 or 469616.3.peg.558
   MetaNetX MNXR69228

12. 3-deoxy-D-manno-octulosonic acid transferase III (LPS core biosynthesis) (MOAT3C), EC 2.4.99.12
   CMP-3-deoxy-D-manno-octulosonate + phospho-heptosyl-phospho-heptosyl-heptosyl-kdo2-lipidA => CMP + proton + kdo-phospho-heptosyl-phospho-heptosyl-heptosyl-kdo2-lipidA  (cytosol)
   MetaNetX MNXR69478

13. rhamnosyltransferase I (LPS core biosynthesis) (RHAT1), EC 2.4.1.-
   dTDP-L-rhamnose + kdo-phospho-heptosyl-phospho-heptosyl-heptosyl-kdo2-lipidA => dTDP + proton + inner core oligosaccharide lipid A (E coli)  (cytosol)
   MetaNetX MNXR94267

14. glucosyltransferase I (LPS core synthesis) (GLCTR1), EC 2.4.1.-
   inner core oligosaccharide lipid A (E coli) + UDPglucose => glucosyl-inner core oligosaccharide lipid A + proton + UDP  (cytosol)
   MetaNetX MNXR94192

15. galactosyltransferase I (LPS core synthesis) (GALT1), EC 2.4.1.-
   glucosyl-inner core oligosaccharide lipid A + UDPglucose => galactosyl-glucosyl-inner core oligosaccharide lipid A + proton + UDP  (cytosol)
   MetaNetX MNXR69104

16. glucosyltransferase II (LPS core synthesis) (GLCTR2), EC 2.4.1.-
   galactosyl-glucosyl-inner core oligosaccharide lipid A + UDPglucose => glucosyl-galactosyl-glucosyl-inner core oligosaccharide lipid A + proton + UDP  (cytosol)
   MetaNetX MNXR69158

17. glucosyltransferase III (LPS core synthesis) (GLCTR3), EC 2.4.1.-
   glucosyl-galactosyl-glucosyl-inner core oligosaccharide lipid A + UDPglucose => glucosyl-glucosyl-galactosyl-glucosyl-inner core oligosaccharide lipid A + proton + UDP  (cytosol)
   MetaNetX MNXR69159

18. heptosyltransferase IV (LPS core synthesis) (HEPT4), EC 2.4.1.56
   ADP-L-glycero-D-manno-heptose + glucosyl-glucosyl-galactosyl-glucosyl-inner core oligosaccharide lipid A => ADP + core oligosaccharide lipid A + proton  (cytosol)
   MetaNetX MNXR83109

19. 3-deoxy-D-manno-octulosonic acid transferase (MOAT), EC 2.4.99.12
   CMP-3-deoxy-D-manno-octulosonate + 2,3,23-Tetrakis(beta-hydroxymyristoyl)-D-glucosaminyl-1,6-beta-D-glucosamine 1,4-bisphosphate => CMP + proton + KDO-lipid IV(A)  (cytosol)
   Genes: 469616.3.peg.420 and 469616.3.peg.421
   MetaNetX MNXR3619

20. sedoheptulose 7-phosphate isomerase (reversible) (S7PIr), EC 5.3.1.-
   Sedoheptulose 7-phosphate <=> D-Glycero-D-manno-heptose 7-phosphate  (cytosol)
   Genes: 469616.3.peg.1068
   MetaNetX MNXR19002

21. D-glycero-D-manno-heptose 7-phosphate kinase (GMHEPK), EC 2.7.1.167, 2.7.7.70
   ATP + D-Glycero-D-manno-heptose 7-phosphate => ADP + D-Glycero-D-manno-heptose 1,7-bisphosphate + proton  (cytosol)
   Genes: 469616.3.peg.2200 or 469616.3.peg.363
   MetaNetX MNXR58824

22. D-glycero-D-manno-heptose 1,7-bisphosphate phosphatase (GMHEPPA), EC 3.1.3.82, 3.1.3.83
   D-Glycero-D-manno-heptose 1,7-bisphosphate + Water => D-Glycero-D-manno-heptose 1-phosphate + hydrogenphosphate  (cytosol)
   Genes: 469616.3.peg.2320
   MetaNetX MNXR2786

23. D-glycero-D-manno-hepose 1-phosphate adenyltransferase (GMHEPAT), EC 2.7.1.167, 2.7.7.70
   ATP + D-Glycero-D-manno-heptose 1-phosphate + proton => ADP-D-glycero-D-manno-heptose + Diphosphate  (cytosol)
   Genes: 469616.3.peg.2200 or 469616.3.peg.363
   MetaNetX MNXR74523

24. ADP-D-glycero-D-manno-heptose epimerase (AGMHE), EC 5.1.3.20
   ADP-D-glycero-D-manno-heptose => ADP-L-glycero-D-manno-heptose  (cytosol)
   Genes: 469616.3.peg.831
   MetaNetX MNXR74422

25. dTDP-4-dehydrorhamnose reductase, reversible (TDPDRRr), EC 1.1.1.133
   dTDP-4-dehydro-6-deoxy-L-mannose(2-) + proton + Nicotinamide adenine dinucleotide phosphate - reduced <=> dTDP-L-rhamnose + Nicotinamide adenine dinucleotide phosphate  (cytosol)
   Genes: 469616.3.peg.1922
   MetaNetX MNXR69950

26. UDP-3-O-acetylglucosamine deacetylase (UHGADA), EC 3.5.1.108
   Water + UDP-3-O-(3-hydroxytetradecanoyl)-N-acetylglucosamine => Acetate + UDP-3-O-(3-hydroxytetradecanoyl)-D-glucosamine  (cytosol)
   Genes: 469616.3.peg.1182
   MetaNetX MNXR56025

27. UDP-3-O-(3-hydroxymyristoyl)glucosamine acyltransferase (U23GAAT), EC 2.3.1.191
   (R)-3-Hydroxytetradecanoyl-[acyl-carrier protein] + UDP-3-O-(3-hydroxytetradecanoyl)-D-glucosamine => acyl carrier protein + proton + UDP-2,3-bis(3-hydroxytetradecanoyl)glucosamine  (cytosol)
   Genes: 469616.3.peg.168
   MetaNetX MNXR38093

28. Lipid A disaccaride synthase (LPADSS), EC 2.4.1.182
   2,3-Bis(3-hydroxytetradecanoyl)-beta-D-glucosaminyl 1-phosphate + UDP-2,3-bis(3-hydroxytetradecanoyl)glucosamine => proton + Lipid A Disaccharide + UDP  (cytosol)
   Genes: 469616.3.peg.1186
   MetaNetX MNXR55674

29. Tetraacyldisaccharide 4kinase (TDSK), EC 2.7.1.130
   ATP + Lipid A Disaccharide => ADP + proton + 2,3,23-Tetrakis(beta-hydroxymyristoyl)-D-glucosaminyl-1,6-beta-D-glucosamine 1,4-bisphosphate  (cytosol)
   Genes: 469616.3.peg.1327
   MetaNetX MNXR5010

30. UDP-sugar hydrolase (USHD), EC 3.6.1.45
   Water + UDP-2,3-bis(3-hydroxytetradecanoyl)glucosamine => 2 proton + 2,3-Bis(3-hydroxytetradecanoyl)-beta-D-glucosaminyl 1-phosphate + UMP  (cytosol)
   MetaNetX MNXR5314

Genes: 469616.3.peg.831, 469616.3.peg.420, 469616.3.peg.421, 469616.3.peg.921, 469616.3.peg.2200, 469616.3.peg.363, 469616.3.peg.2320, 469616.3.peg.2305, 469616.3.peg.558, 469616.3.peg.2303, 469616.3.peg.2304, 469616.3.peg.2306, 469616.3.peg.1117, 469616.3.peg.60, 469616.3.peg.2130, 469616.3.peg.1186, 469616.3.peg.1068, 469616.3.peg.1922, 469616.3.peg.1327, 469616.3.peg.168, 469616.3.peg.1182